Lus10007618.g targets
Linum usitatissimum, PlantRegMap

Method: promoter motif matches that lie in conserved elements or pass the FunTFBS conservation filter

Targets with a functional binding site (FunTFBS) (6):
Lus10010162.g, Lus10003578.g, Lus10005063.g, Lus10033015.g, Lus10027835.g, Lus10011576.g
